Pathway: Carbon fixation pathways in prokaryotes - Bombilactobacillus folatiphilus
KEGG pathway bfp00720
Organism: Bombilactobacillus folatiphilus (Prokaryotes > Bacteria > Bacilli > Bombilactobacillus)
Genes are placed on KEGG's reference pathway by orthology. The organism may not use every step.
Only part of this genome's gene assignments is listed here.
Class: Metabolism > Energy metabolism

Phosphate acetyltransferase-acetate kinase pathway, acetyl-CoA => acetate (module M00579, complete in this genome):
(1) Acetyl-CoA <=> Acetyl phosphate. Acetyl-CoA + Orthophosphate <=> CoA + Acetyl phosphate (R00230, EC 2.3.1.8). Catalysed by phosphate acetyltransferase: pta (MOO45_05470).
(2) Acetyl phosphate <=> Acetate. ATP + Acetate <=> ADP + Acetyl phosphate (R00315, EC 2.7.2.1). Catalysed by acetate kinase: MOO45_00095, MOO45_02275.

Further reactions:
- Acetyl-CoA => Malonyl-CoA. ATP + Acetyl-CoA + HCO3- <=> ADP + Orthophosphate + Malonyl-CoA (R00742, EC 6.4.1.2). Catalysed by acetyl-CoA carboxylase, biotin carboxylase subunit: MOO45_07650; acetyl-CoA carboxylase carboxyl transferase subunit alpha: MOO45_07640; acetyl-CoA carboxylase carboxyl transferase subunit beta: MOO45_07645; acetyl-CoA carboxylase biotin carboxyl carrier protein: MOO45_07660.
- Acetoacetyl-CoA => Acetyl-CoA. 2 Acetyl-CoA <=> CoA + Acetoacetyl-CoA (R00238, EC 2.3.1.9). Catalysed by acetyl-CoA C-acetyltransferase: MOO45_06020.
- Formate + Tetrahydrofolate => 10-Formyltetrahydrofolate. Tetrahydrofolate + Formate + ATP <=> ADP + Orthophosphate + 10-Formyltetrahydrofolate (R00943, EC 6.3.4.3). Catalysed by formate--tetrahydrofolate ligase: MOO45_04410.
- 10-Formyltetrahydrofolate => 5,10-Methenyltetrahydrofolate. 5,10-Methenyltetrahydrofolate + H2O <=> 10-Formyltetrahydrofolate + H+ (R01655, EC 3.5.4.9). Catalysed by methylenetetrahydrofolate dehydrogenase (NADP+) / methenyltetrahydrofolate cyclohydrolase: MOO45_05260.
- 5,10-Methenyltetrahydrofolate => 5,10-Methylenetetrahydrofolate. 5,10-Methylenetetrahydrofolate + NADP+ <=> 5,10-Methenyltetrahydrofolate + NADPH (R01220, EC 1.5.1.5). Catalysed by methylenetetrahydrofolate dehydrogenase (NADP+) / methenyltetrahydrofolate cyclohydrolase: MOO45_05260.

Modules complete in this genome:
- Phosphate acetyltransferase-acetate kinase pathway, acetyl-CoA => acetate (M00579)
